[NiFe] hydrogenase maturation in endosymbiont of Bathymodiolus septemdierum str. Myojin knoll

Class: Protein modification. Proteins placed by automatic annotation (unreviewed entries).

Member. Genes: hypF (BSEPE_0244, A0A0P0UQ11)
  C-terminal L-cysteinyl-[HypE protein] + carbamoyl phosphate + ATP + H2O = C-terminal S-carboxamide-L-cysteinyl-[HypE protein] + AMP + phosphate + diphosphate + H(+) [RHEA:55636]
